Other types of O-glycan biosynthesis - Talaromyces rugulosus
KEGG pathway trg00514
Organism: Talaromyces rugulosus (Eukaryotes > Fungi > Ascomycetes > Eurotiomycetes)
The steps and any description are KEGG's general ones. This genome's genes are matched to them by orthology.
Class: Metabolism > Glycan biosynthesis and metabolism

## Reactions
* Dolichyl phosphate D-mannose + [Protein]-L-serine <=> Dolichyl phosphate + G13027 (R07620, EC 2.4.1.109). Catalysed by dolichyl-phosphate-mannose-protein mannosyltransferase: TRUGW13939_07900, TRUGW13939_01131, TRUGW13939_11165.
* GDP-D-mannose + G13027 <=> GDP + G10737 (R09300, EC 2.4.1.-). Catalysed by alpha 1,2-mannosyltransferase: TRUGW13939_06344.
* GDP-D-mannose + G10737 <=> GDP + G10842 (R09301, EC 2.4.1.-). Catalysed by alpha 1,2-mannosyltransferase: TRUGW13939_06344.
